One subsystem of KBase model GCF_000204925.1, a genome-scale metabolic model of Metallosphaera cuprina Ar-4: 10 reactions and 8 genes.
The model file names no subsystems; reactions are grouped by the subsystem or pathway that their identifiers have in BiGG, VMH, KEGG or MetaCyc, so a group may be only a fragment of its pathway.

1. (2S,3S)-3-hydroxy-2-methylbutanoyl-CoA:NAD+ oxidoreductase, EC 1.1.1.178, 1.1.1.35
   NAD + 2-methyl-3-hydroxy-butyryl-CoA <-> NADH + H+ + 2-Methylacetoacetyl-CoA  (cytosol)
   Genes: MCUP_RS04105 and MCUP_RS07915

2. acetyl-CoA:propanoyl-CoA 2-C-acetyltransferase, EC 2.3.1.16, 2.3.1.9
   Acetyl-CoA + Propionyl-CoA <-> CoA + 2-Methylacetoacetyl-CoA  (cytosol)
   Genes: MCUP_RS06745

3. (S)-3-Hydroxy-3-methylglutaryl-CoA hydro-lyase (trans-3-methylglutaconyl-CoA-forming), EC 4.2.1.18
   HMG-CoA <-> H2O + 3-Methylglutaconyl-CoA  (cytosol)
   Genes: MCUP_RS06770

4. (S)-3-Hydroxyisobutyryl-CoA hydro-lyase, EC 4.2.1.17
   H2O + Methacrylyl-CoA <-> (S)-3-Hydroxyisobutyryl-CoA  (cytosol)
   Genes: MCUP_RS07980 and MCUP_RS07975

5. (2S,3S)-3-Hydroxy-2-methylbutanoyl-CoA hydro-liase, EC 4.2.1.17
   2-methyl-3-hydroxy-butyryl-CoA <-> H2O + Tiglyl-CoA  (cytosol)
   Genes: MCUP_RS07980 and MCUP_RS07975

6. Methylmalonyl-CoA epimerase, EC 5.1.99.1
   L-methylmalonyl-CoA <-> D-methylmalonyl-CoA  (cytosol)
   Genes: mce [MCUP_RS07130]

7. (R)-Methylmalonyl-CoA CoA-carbonylmutase, EC 5.4.99.2
   L-methylmalonyl-CoA <-> Succinyl-CoA  (cytosol)
   Genes: MCUP_RS07125

8. L-Isoleucine:2-oxoglutarate aminotransferase, EC 2.6.1.42
   L-Glutamate + 3MOP -> 2-Oxoglutarate + L-Isoleucine  (cytosol)

9. L-Valine:NAD+ oxidoreductase(deaminating), EC 1.4.1.-, 1.4.1.23, 1.4.1.9
   NADH + NH3 + H+ + 3-Methyl-2-oxobutanoate -> H2O + NAD + L-Valine  (cytosol)

10. L-leucine:NAD+ oxidoreductase(deaminating), EC 1.4.1.9
   NADH + NH3 + H+ + 4MOP -> H2O + NAD + L-Leucine  (cytosol)

Subsystem: Valine, leucine and isoleucine degradation